# Phenylalanine, tyrosine and tryptophan biosynthesis - Snodgrassella communis
KEGG pathway scom00400
Organism: Snodgrassella communis (Prokaryotes > Bacteria > Betaproteobacteria > Snodgrassella)
Derived from the reference map by orthology, which does not show that the pathway is active here.
Only part of this genome's gene assignments is listed here.
Class: Metabolism > Amino acid metabolism

[Shikimate pathway, phosphoenolpyruvate + erythrose-4P => chorismate (module M00022, complete in this genome)]
1. Phosphoenolpyruvate + D-Erythrose 4-phosphate => 2-Dehydro-3-deoxy-D-arabino-heptonate 7-phosphate. Phosphoenolpyruvate + D-Erythrose 4-phosphate + H2O <=> 2-Dehydro-3-deoxy-D-arabino-heptonate 7-phosphate + Orthophosphate (R01826, EC 2.5.1.54). Catalysed by 3-deoxy-7-phosphoheptulonate synthase: aroG (PYG29_01085).
2. 2-Dehydro-3-deoxy-D-arabino-heptonate 7-phosphate => 3-Dehydroquinate. 2-Dehydro-3-deoxy-D-arabino-heptonate 7-phosphate <=> 3-Dehydroquinate + Orthophosphate (R03083, EC 4.2.3.4). Catalysed by 3-dehydroquinate synthase: aroB (PYG29_04860).
3. 3-Dehydroquinate <=> 3-Dehydroshikimate. 3-Dehydroquinate <=> 3-Dehydroshikimate + H2O (R03084, EC 4.2.1.10). Catalysed by 3-dehydroquinate dehydratase II: aroQ (PYG29_09175).
4. 3-Dehydroshikimate <=> Shikimate. Shikimate + NADP+ <=> 3-Dehydroshikimate + NADPH + H+ (R02413, EC 1.1.1.25). Catalysed by shikimate dehydrogenase: aroE (PYG29_04940).
5. Shikimate => Shikimate 3-phosphate. ATP + Shikimate <=> ADP + Shikimate 3-phosphate (R02412, EC 2.7.1.71). Catalysed by shikimate kinase: PYG29_04865.
6. Shikimate 3-phosphate <=> 5-O-(1-Carboxyvinyl)-3-phosphoshikimate. Phosphoenolpyruvate + Shikimate 3-phosphate <=> Orthophosphate + 5-O-(1-Carboxyvinyl)-3-phosphoshikimate (R03460, EC 2.5.1.19). Catalysed by 3-phosphoshikimate 1-carboxyvinyltransferase: aroA (PYG29_07115).
7. 5-O-(1-Carboxyvinyl)-3-phosphoshikimate => Chorismate. 5-O-(1-Carboxyvinyl)-3-phosphoshikimate <=> Chorismate + Orthophosphate (R01714, EC 4.2.3.5). Catalysed by chorismate synthase: aroC (PYG29_07950).

[Tryptophan biosynthesis, chorismate => tryptophan (module M00023, complete in this genome)]
1. Chorismate => Anthranilate. Chorismate + Ammonia <=> Anthranilate + Pyruvate + H2O (R00985, EC 4.1.3.27). Catalysed by anthranilate synthase component I: trpE (PYG29_00260); anthranilate synthase component II: PYG29_06430. Alternatively: Chorismate + L-Glutamine <=> Anthranilate + Pyruvate + L-Glutamate (R00986, EC 4.1.3.27). Catalysed by anthranilate synthase component I: trpE; anthranilate synthase component II: PYG29_06430.
2. Anthranilate <=> N-(5-Phospho-D-ribosyl)anthranilate. N-(5-Phospho-D-ribosyl)anthranilate + Diphosphate <=> Anthranilate + 5-Phospho-alpha-D-ribose 1-diphosphate (R01073, EC 2.4.2.18). Catalysed by anthranilate phosphoribosyltransferase: trpD (PYG29_06435).
3. N-(5-Phospho-D-ribosyl)anthranilate <=> 1-(2-Carboxyphenylamino)-1-deoxy-D-ribulose 5-phosphate (R03509, EC 5.3.1.24). Catalysed by phosphoribosylanthranilate isomerase: PYG29_03245.
4. 1-(2-Carboxyphenylamino)-1-deoxy-D-ribulose 5-phosphate <=> Indoleglycerol phosphate. 1-(2-Carboxyphenylamino)-1-deoxy-D-ribulose 5-phosphate <=> Indoleglycerol phosphate + CO2 + H2O (R03508, EC 4.1.1.48). Catalysed by indole-3-glycerol phosphate synthase: trpC (PYG29_06790).
5. Indoleglycerol phosphate <=> L-Tryptophan. L-Serine + Indoleglycerol phosphate <=> L-Tryptophan + D-Glyceraldehyde 3-phosphate + H2O (R02722, EC 4.2.1.20). Catalysed by tryptophan synthase alpha chain: trpA (PYG29_03275); tryptophan synthase beta chain: trpB (PYG29_03255).

[Phenylalanine biosynthesis, chorismate => phenylpyruvate => phenylalanine (module M00024, complete in this genome)]
1. Chorismate <=> Prephenate (R01715, EC 5.4.99.5). Catalysed by chorismate mutase / prephenate dehydratase: pheA (PYG29_03335).
2. Prephenate => Phenylpyruvate. Prephenate <=> Phenylpyruvate + H2O + CO2 (R01373, EC 4.2.1.51). Catalysed by chorismate mutase / prephenate dehydratase: pheA.
3. Phenylpyruvate <=> L-Phenylalanine. L-Phenylalanine + 2-Oxoglutarate <=> Phenylpyruvate + L-Glutamate (R00694, EC 2.6.1.57, 2.6.1.9). Catalysed by histidinol-phosphate aminotransferase: hisC (PYG29_05405); aromatic-amino-acid transaminase: PYG29_04850.

[Tyrosine biosynthesis, chorismate => HPP => tyrosine (module M00025, complete in this genome)]
1. Chorismate <=> Prephenate. Reaction R01715 (pheA), as in step 1 of module M00024.
2. Prephenate <=> 3-(4-Hydroxyphenyl)pyruvate. Prephenate + NAD+ <=> 3-(4-Hydroxyphenyl)pyruvate + CO2 + NADH + H+ (R01728, EC 1.3.1.12). Catalysed by prephenate dehydrogenase: PYG29_03300.
3. 3-(4-Hydroxyphenyl)pyruvate <=> L-Tyrosine. L-Tyrosine + 2-Oxoglutarate <=> 3-(4-Hydroxyphenyl)pyruvate + L-Glutamate (R00734, EC 2.6.1.57, 2.6.1.9). Catalysed by histidinol-phosphate aminotransferase: hisC; aromatic-amino-acid transaminase: PYG29_04850.

[Further reactions]
* Prephenate => L-Arogenate. Oxaloacetate + L-Arogenate <=> L-Aspartate + Prephenate (R01731, EC 2.6.1.57). Catalysed by aromatic-amino-acid transaminase: PYG29_04850.
* L-Arogenate => L-Phenylalanine. L-Arogenate <=> L-Phenylalanine + H2O + CO2 (R00691, EC 4.2.1.51). Catalysed by chorismate mutase / prephenate dehydratase: pheA.
* Indoleglycerol phosphate <=> Indole. Indoleglycerol phosphate <=> Indole + D-Glyceraldehyde 3-phosphate (R02340, EC 4.2.1.20). Catalysed by tryptophan synthase alpha chain: trpA; tryptophan synthase beta chain: trpB.
* Indole => L-Tryptophan. L-Serine + Indole <=> L-Tryptophan + H2O (R00674, EC 4.2.1.20). Catalysed by tryptophan synthase alpha chain: trpA; tryptophan synthase beta chain: trpB.

[Modules complete in this genome]
* Shikimate pathway, phosphoenolpyruvate + erythrose-4P => chorismate (M00022)
* Tryptophan biosynthesis, chorismate => tryptophan (M00023)
* Phenylalanine biosynthesis, chorismate => phenylpyruvate => phenylalanine (M00024)
* Tyrosine biosynthesis, chorismate => HPP => tyrosine (M00025)
